# RNA processing > RNA surveillance > exosome complex > EXO9 core complex > component RRP41

Organism: Chara braunii
Source: MapMan bin assignment (PLAZA 5.0)

Genes assigned to this bin (1):
- CBR_g46394

Identifier: 16.4.1.1.2
Parent bin: RNA processing > RNA surveillance > exosome complex > EXO9 core complex
